Protoporphyrin-IX biosynthesis in Pseudidiomarina piscicola

Class: Porphyrin-containing compound metabolism. Proteins placed by automatic annotation (unreviewed entries).

Sub-pathway: 5-aminolevulinate from L-glutamyl-tRNA(Glu)
Step 1 of 2: glutamyl-tRNA reductase (EC 1.2.1.70). Genes: hemA (PSI9734_00214, A0A6S6WLL3)
  (S)-4-amino-5-oxopentanoate + tRNA(Glu) + NADP(+) = L-glutamyl-tRNA(Glu) + NADPH + H(+) [RHEA:12344]
Step 2 of 2: glutamate-1-semialdehyde 2,1-aminomutase (EC 5.4.3.8). Genes: hemL (PSI9734_02032, A0A6S6WSF4)
  (S)-4-amino-5-oxopentanoate = 5-aminolevulinate [RHEA:14265]

Sub-pathway: coproporphyrinogen-III from 5-aminolevulinate
Step 1 of 4: porphobilinogen synthase (EC 4.2.1.24). Genes: hemB (PSI9734_01691, A0A6S6WQI6)
  2 5-aminolevulinate = porphobilinogen + 2 H2O + H(+) [RHEA:24064]
Step 2 of 4: hydroxymethylbilane synthase (EC 2.5.1.61). Genes: hemC (PSI9734_01915, A0A6S6WL88)
  4 porphobilinogen + H2O = hydroxymethylbilane + 4 NH4(+) [RHEA:13185]
Step 3 of 4: uroporphyrinogen-III synthase (EC 4.2.1.75). Genes: hemD (PSI9734_01916, A0A6S6WN82)
  hydroxymethylbilane = uroporphyrinogen III + H2O [RHEA:18965]
Step 4 of 4: uroporphyrinogen decarboxylase (EC 4.1.1.37). Genes: hemE (PSI9734_02126, A0A6S6WNT2)
  uroporphyrinogen III + 4 H(+) = coproporphyrinogen III + 4 CO2 [RHEA:19865]

Sub-pathway: protoporphyrinogen-IX from coproporphyrinogen-III (AdoMet route)
Step 1 of 1: coproporphyrinogen dehydrogenase (EC 1.3.98.3). Genes: hemN_1 (PSI9734_01866, A0A6S6WN45)
  coproporphyrinogen III + 2 S-adenosyl-L-methionine = protoporphyrinogen IX + 2 5'-deoxyadenosine + 2 L-methionine + 2 CO2 [RHEA:15425]

Sub-pathway: protoporphyrinogen-IX from coproporphyrinogen-III (O2 route)
Step 1 of 1: coproporphyrinogen oxidase (EC 1.3.3.3). Genes: hemF (PSI9734_01257, A0A6S6WM41)
  coproporphyrinogen III + O2 + 2 H(+) = protoporphyrinogen IX + 2 CO2 + 2 H2O [RHEA:18257]

Sub-pathway: protoporphyrin-IX from protoporphyrinogen-IX
Step 1 of 1. Genes: PSI9734_02030 (A0A7D9N2N3)
  protoporphyrinogen IX + 3 A = protoporphyrin IX + 3 AH2 [RHEA:62000]
